Pyrimidine biosynthesis in Desulforapulum autotrophicum HRM2

Genome GCF_000020365.1 (Thermodesulfobacteriota); 9 of 10 orthologous groups present.

- PyrB, Asparta (COG0540; Hte carbamoyltransferase, catalytic subunit): HRM2_RS13750 (WP_015904631.1, 312 aa)
- AllB, Dihydroorotase (COG0044; EC 3.5.2.3): HRM2_RS10655 (WP_015904021.1, 395 aa), HRM2_RS13745 (WP_015904630.1, 426 aa)
- PyrD, Dihydroorotate dehydrogenase (COG0167; EC 1.3.5.2): HRM2_RS14565 (WP_015904796.1, 302 aa)
- PyrE, Orotate phosphoribosyltransferase (COG0461; EC 2.4.2.10): HRM2_RS05655 (WP_015903046.1, 184 aa)
- PyrF, Orotidine-5'-phosphate decarboxylase (COG0284; EC 4.1.1.23): HRM2_RS17725 (WP_015905403.1, 244 aa)
- Adk, Adenylate kinase (COG0563; EC 2.7.4.3): HRM2_RS08480 (WP_015903598.1, 224 aa)
- PyrH, Uridylate kinase (COG0528; EC 2.7.4.22): HRM2_RS08515 (WP_015903605.1, 240 aa), HRM2_RS22825 (WP_015906390.1, 282 aa)
- Ndk, Nucleoside diphosphate kinase (COG0105; EC 2.7.4.6): HRM2_RS08975 (WP_015903688.1, 138 aa)
- PyrG, CTP synthase (UTP-ammonia lyase) (COG0504; EC 6.3.4.2): HRM2_RS13290 (WP_015904541.1, 544 aa)
Not found in this genome: PyrC (COG0418)
